Cytoskeleton in muscle cells - Methylococcus mesophilus
KEGG pathway mmeo04820
Organism: Methylococcus mesophilus (Prokaryotes > Bacteria > other Gammaproteobacteria > Methylococcus)
The steps and any description are KEGG's general ones. This genome's genes are matched to them by orthology.
Class: Cellular Processes > Cell motility

Genes:
- OOT43_03920: cation-transporting P-type ATPase [K01539; EC 7.2.2.13]
- eno (OOT43_16290): phosphopyruvate hydratase [K01689; EC 4.2.1.11]
